One subsystem of EMBL GEMs Isoptericola dokdonensis DS 3, a genome-scale metabolic model of Isoptericola dokdonensis DS 3: 13 reactions and 11 genes.
The model file names no subsystems; reactions are grouped by the subsystem or pathway that their identifiers have in BiGG, VMH, KEGG or MetaCyc, so a group may be only a fragment of its pathway.

- Nicotinamide adenine dinucleotide phosphate - reduced + Folate => 7,8-Dihydrofolate + Nicotinamide adenine dinucleotide phosphate in the cytosol. Folate reductase (EC 1.5.1.3), encoded by WP_068203948.1.
- Glycolaldehyde + H2O + Nicotinamide adenine dinucleotide => Glycolate + 2 H+ + Nicotinamide adenine dinucleotide - reduced in the cytosol. Glycolaldehyde dehydrogenase (EC 1.2.1.21), encoded by WP_068203358.1.
- ATP + 2 Amino 4 hydroxy 6 hydroxymethyl 7 8 dihydropteridine => AMP + H+ + 2 Amino 4 hydroxy 6 hydroxymethyl 7 8 dihydropteridine diphosphate in the cytosol. 2-amino-4-hydroxy-6-hydroxymethyldihydropteridine diphosphokinase, encoded by WP_068203778.1.
- 4-Aminobenzoate + 2 Amino 4 hydroxy 6 hydroxymethyl 7 8 dihydropteridine diphosphate => Dihydropteroate + Diphosphate in the cytosol. Dihydropteroate synthase (EC 2.5.1.15), encoded by WP_068203777.1 or WP_068203778.1 or WP_083972982.1.
- 5-Formyltetrahydrofolate + H+ => H2O + 5,10-Methenyltetrahydrofolate in the cytosol. Aminomethyltransferase (EC 2.1.2.10), encoded by WP_068203171.1 or WP_083973396.1.
- H2O + 5,10-Methenyltetrahydrofolate <=> 10-Formyltetrahydrofolate + H+ in the cytosol. Methenyltetrahydrofolate cyclohydrolase (EC 3.5.4.9), encoded by WP_068202386.1.
- 10-Formyltetrahydrofolate + H2O => Formate + H+ + 5,6,7,8-Tetrahydrofolate in the cytosol. Formyltetrahydrofolate deformylase (EC 3.5.1.10), encoded by WP_068202404.1.
- Glycine + Nicotinamide adenine dinucleotide + 5,6,7,8-Tetrahydrofolate => CO2 + 5,10-Methylenetetrahydrofolate + Nicotinamide adenine dinucleotide - reduced + Ammonium in the cytosol. Glycine Cleavage System (EC 2.1.2.10), encoded by WP_068203170.1.
- 5,10-Methylenetetrahydrofolate + Nicotinamide adenine dinucleotide phosphate <=> 5,10-Methenyltetrahydrofolate + Nicotinamide adenine dinucleotide phosphate - reduced in the cytosol. Methylenetetrahydrofolate dehydrogenase (NADP) (EC 1.5.1.5), encoded by WP_068202386.1.
- H2O + 5,10-Methenyltetrahydrofolate => 5-Formyltetrahydrofolate + H+ in the cytosol. Tetrahydrofolate aminomethyltransferase (EC 2.1.2.10), no gene assigned.
- 5,10-Methylenetetrahydrofolate + Nicotinamide adenine dinucleotide => 5,10-Methenyltetrahydrofolate + Nicotinamide adenine dinucleotide - reduced in the cytosol. Methylenetetrahydrofolate dehydrogenase  NAD (EC 1.5.1.15), encoded by WP_068202386.1.
- 2 H+ + 5,10-Methylenetetrahydrofolate + Nicotinamide adenine dinucleotide - reduced => 5-Methyltetrahydrofolate + Nicotinamide adenine dinucleotide in the cytosol. 5,10-methylenetetrahydrofolate reductase (NADH) (EC 1.5.1.20), encoded by WP_068203250.1.
- 2 H+ + 5,10-Methylenetetrahydrofolate + Nicotinamide adenine dinucleotide phosphate - reduced => 5-Methyltetrahydrofolate + Nicotinamide adenine dinucleotide phosphate in the cytosol. 5 10 methylenetetrahydrofolatereductase  NADPH (EC 1.5.1.20), encoded by WP_068203250.1.

Subsystem: Folate Metabolism